Organism: Oropetium thomaeum
Source: MapMan bin assignment (PLAZA 5.0)

Factor (1):
Ot_Chr4_g07477

Factor (1):
Ot_Chr6_g12288

Factor (1):
Ot_Chr4_g19649

MapMan bin: Protein biosynthesis > ribosome biogenesis > small ribosomal subunit (SSU) > SSU processome > pre-40S ribosomal subunit nuclear assembly > UtpA module
Identifier: 17.1.3.2.1.2
Parent bin: Protein biosynthesis > ribosome biogenesis > small ribosomal subunit (SSU) > SSU processome > pre-40S ribosomal subunit nuclear assembly
Child terms with annotated genes: Protein biosynthesis > ribosome biogenesis > small ribosomal subunit (SSU) > SSU processome > pre-40S ribosomal subunit nuclear assembly > UtpA module > assembly factor (UTP4/PCN) (1); Protein biosynthesis > ribosome biogenesis > small ribosomal subunit (SSU) > SSU processome > pre-40S ribosomal subunit nuclear assembly > UtpA module > assembly factor (UTP10) (1); Protein biosynthesis > ribosome biogenesis > small ribosomal subunit (SSU) > SSU processome > pre-40S ribosomal subunit nuclear assembly > UtpA module > assembly factor (SWA1) (1)
